Organism: Rhodobacter sphaeroides 2.4.1
Source: GCF_000012905Cyc 28.1 (computationally predicted pathway/genome database)

Reactions in order:
1. β-nicotinate D-ribonucleotide + 5-methylbenzimidazole => 5-methylbenzimidazole ribotide phosphate + nicotinate + H+ (EC 2.4.2.21)
   enzyme: nicotinate-nucleotide-dimethylbenzimidazole phosphoribosyltransferase, encoded by cobT1 (RSP_2428)
2. adenosylcobinamide-GDP + 5-methylbenzimidazole ribotide phosphate => Coα-[α-(5-methylbenzimidazolyl)]-Coβ-adenosylcobamide 5'-phosphate + GMP + H+ (EC 2.7.8.26)
   enzyme: adenosylcobinamide-GDP ribazoletransferase, encoded by cobV (RSP_2427)
3. Coα-[α-(5-methylbenzimidazolyl)]-Coβ-adenosylcobamide 5'-phosphate + H2O => Coα-[α-(5-methylbenzimidazolyl)]-Coβ-adenosylcobamide + phosphate (EC 3.1.3.73)
   no enzyme is linked to this step in the database

Genes (2): cobT1, cobV

This is the pathway 5-methylbenzimidazolyl adenosylcobamide biosynthesis from adenosylcobinamide-GDP

Identifier: PWY-7968
Pathway class: Adenosylcobamide Biosynthesis
Linked pathways: adenosylcobinamide-GDP -> adenosylcobinamide-GDP biosynthesis from cobyrinate a,c-diamide
Evidence: computational
